Organism: [Enterobacter] lignolyticus SCF1. Proteins placed by automatic annotation (unreviewed entries).

Sub-pathway: D-xylulose 5-phosphate from L-ascorbate
Step 4 of 4: L-ribulose-5-phosphate 4-epimerase (EC 5.1.3.4). Genes: ulaF (Entcl_3966, E3GD98)
  L-ribulose 5-phosphate = D-xylulose 5-phosphate [RHEA:22368]

Pathway: L-ascorbate degradation (cofactor degradation) in [Enterobacter] lignolyticus SCF1.
